Photosynthesis > photophosphorylation > ATP synthase complex > assembly
Brachypodium distachyon, MapMan bin assignment (PLAZA 5.0)

Identifier: 1.1.9.3
Parent bin: Photosynthesis > photophosphorylation > ATP synthase complex
Child terms with annotated genes: Photosynthesis > photophosphorylation > ATP synthase complex > assembly > assembly factor (CGL160) (1); Photosynthesis > photophosphorylation > ATP synthase complex > assembly > assembly factor (BFA1) (1); Photosynthesis > photophosphorylation > ATP synthase complex > assembly > assembly factor (BFA3) (1)

Photosynthesis > photophosphorylation > ATP synthase complex > assembly > assembly factor (CGL160) (1):
LOC100832245

Photosynthesis > photophosphorylation > ATP synthase complex > assembly > assembly factor (BFA1) (1):
LOC100843913

Photosynthesis > photophosphorylation > ATP synthase complex > assembly > assembly factor (BFA3) (1):
LOC100840747
